Pathway: ABC transporters - Lysobacter antibioticus ATCC 29479
KEGG pathway laq02010
Organism: Lysobacter antibioticus ATCC 29479 (Prokaryotes > Bacteria > other Gammaproteobacteria > Lysobacter)
Genes are placed on KEGG's reference pathway by orthology. The organism may not use every step.
Class: Environmental Information Processing > Membrane transport

## Interactions and regulation (reference wiring, genes placed by orthology)
Key: -> activation, -| inhibition, => induced expression, =| repressed expression, --- binding, -+- dissociation, ..> indirect effect, -/- lost interaction, ... state change.
Sulfate/Thiosulfate is linked to the complex of cysA + cysW + cysT (relation type not given)
Orthophosphate is linked to the complex of pstB + pstA + pstC + pstS/GLA29479_1530 [pstS] (relation type not given)
Lipopolysaccharide is linked to the complex of GLA29479_2079 [wzt] + GLA29479_2080 [wzm] (relation type not given)
Sodium cation is linked to the complex of GLA29479_1385 [natA] + GLA29479_1384 [natB] (relation type not given)
Fe3+ is linked to GLA29479_2559 [afuA] (relation type not given)
Molybdate is linked to the complex of GLA29479_4791 [modC] + modB + modA (relation type not given)
Lipoprotein is linked to the complex of lolD + GLA29479_1633 [lolC_E_F] (relation type not given)
Putrescine is linked to the complex of GLA29479_1867 [potI] + GLA29479_1869 [potG] + potF + potH (relation type not given)
Lipopolysaccharide is linked to the complex of GLA29479_707 [lptB] + GLA29479_4319 [lptG] + GLA29479_4320 [lptF] (relation type not given)
Heme is linked to the complex of ccmA + ccmB + ccmC (relation type not given)
Maltose/Maltodextrin is linked to GLA29479_1192 [msmX] (relation type not given)
Galactose oligosaccharide/Cyclomaltodextrin/Maltodextrin is linked to GLA29479_1192 [msmX] (relation type not given)
Melibiose/Raffinose/Isomaltotriose is linked to GLA29479_1192 [msmX] (relation type not given)
Mannitol/D-Sorbitol is linked to GLA29479_1192 [msmX] (relation type not given)
D-Methionine is linked to the complex of GLA29479_2868 [metN] + metI + GLA29479_2866 [metQ] (relation type not given)
Sucrose/Maltose/alpha,alpha-Trehalose is linked to GLA29479_1192 [msmX] (relation type not given)
Oligopeptide is linked to the complex of GLA29479_4085 [oppF] + oppC + GLA29479_5023 [oppB] + GLA29479_5021 [oppA] (relation type not given)
Cellobiose is linked to GLA29479_1192 [msmX] (relation type not given)
alpha-1,5-L-Arabinobiose/alpha-1,5-L-Arabinotriose/alpha-1,5-L-Arabinotetraose is linked to GLA29479_1192 [msmX] (relation type not given)
Chitobiose is linked to GLA29479_1192 [msmX] (relation type not given)
Phospholipid is linked to the complex of GLA29479_1298 [mlaF]/GLA29479_2052 [mlaF] + mlaE/GLA29479_2051 [mlaE] + GLA29479_1301 [mlaC] + GLA29479_1300 [mlaD]/GLA29479_2054 [mlaD] + GLA29479_1302 [mlaB] (relation type not given)
D-Glucose/D-Mannose is linked to GLA29479_1192 [msmX] (relation type not given)

## Genes
GLA29479_4090: sulfate ABC transporter, sulfate-binding family protein [K23163]
cysT (GLA29479_3240): sulfate ABC transporter, permease protein CysT [K02046]
cysW (GLA29479_3241): sulfate ABC transporter, permease protein CysW [K02047]
cysA (GLA29479_3242): sulfate ABC transporter, ATP-binding family protein [K02045; EC 7.3.2.3]
modA (GLA29479_4789): molybdate ABC transporter, periplasmic molybdate-binding protein [K02020]
modB (GLA29479_4790): molybdate ABC transporter, permease protein [K02018]
GLA29479_4791: ABC transporter family protein [K02017; EC 7.3.2.5]
GLA29479_2559: bacterial extracellular solute-binding family protein [K02012]
potF (GLA29479_1870): putrescine-binding periplasmic protein [K11073]
GLA29479_1867: binding--dependent transport system inner membrane component family protein [K11074]
potH (GLA29479_1868): putrescine transport system permease protein PotH [K11075]
GLA29479_1869: polyamine ABC transporter, ATP-binding family protein [K11076; EC 7.6.2.16]
GLA29479_1192: ABC transporter family protein [K10112; EC 7.5.2.-]
GLA29479_1301: toluene tolerance, Ttg2 family protein [K07323]
GLA29479_1300: mce related family protein [K02067]
GLA29479_2054: mce related family protein [K02067]
mlaE (GLA29479_1299): putative phospholipid ABC transporter permease protein mlaE [K02066]
GLA29479_2051: hypothetical protein [K02066]
GLA29479_1302: hypothetical protein [K07122]
GLA29479_1298: ABC transporter ATP-binding protein [K02065]
GLA29479_2052: ABC transporter family protein [K02065]
GLA29479_1530: hypothetical protein [K02040]
pstS (GLA29479_1541): phosphate ABC transporter, phosphate-binding protein PstS [K02040]
pstS (GLA29479_1542): phosphate ABC transporter, phosphate-binding protein PstS [K02040]
pstC (GLA29479_1543): phosphate ABC transporter, permease protein PstC [K02037]
pstA (GLA29479_1544): phosphate ABC transporter, permease protein PstA [K02038]
pstB (GLA29479_1545): phosphate ABC transporter, ATP-binding protein [K02036; EC 7.3.2.1]
GLA29479_2866: NLPA lipofamily protein [K02073]
metI (GLA29479_2867): D-methionine transport system permease protein metI [K02072]
GLA29479_2868: ABC transporter family protein [K02071]
GLA29479_5021: bacterial extracellular solute-binding s, 5 Middle family protein [K15580]
GLA29479_5023: binding--dependent transport system inner membrane component family protein [K15581]
oppC (GLA29479_4086): oligopeptide transport system permease protein oppC [K15582]
GLA29479_4085: ABC transporter family protein [K10823]
GLA29479_2080: ABC-2 type transporter family protein [K09690]
GLA29479_2079: putative ATP binding component of ABC-transporter [K09691; EC 7.5.2.14]
GLA29479_1384: putative membrane protein [K09696]
GLA29479_1385: ABC transporter family protein [K09697; EC 7.2.2.4]
GLA29479_1633: liporeleasing system, transmembrane, LolC/E family protein [K09808]
lolD (GLA29479_1632): liporeleasing system, ATP-binding protein [K09810; EC 7.6.2.-]
GLA29479_2744: hypothetical protein [K02196]
ccmC (GLA29479_2743): heme exporter CcmC family protein [K02195]
ccmB (GLA29479_2742): heme exporter protein CcmB [K02194]
ccmA (GLA29479_2741): heme ABC exporter, ATP-binding protein CcmA [K02193; EC 7.6.2.5]
GLA29479_4320: hypothetical protein [K07091]
GLA29479_4319: hypothetical protein [K11720]
GLA29479_707: ABC transporter family protein [K06861; EC 7.5.2.5]
GLA29479_4152: permease family protein [K09811]
ftsE (GLA29479_4153): cell division ATP-binding protein FtsE [K09812]
msbA (GLA29479_1628): lipid A export permease/ATP-binding protein MsbA [K11085; EC 7.5.2.6]
apxIB (GLA29479_1509): toxin RTX-I translocation ATP-binding protein [K11004]
GLA29479_3933: ABC transporter transmembrane region family protein [K13409]
GLA29479_3703: ABC transporter transmembrane region family protein [K13409]
bmrA (GLA29479_2958): multidrug resistance ABC transporter ATP-binding/permease protein BmrA [K18104; EC 7.6.2.2]
GLA29479_2194: ABC transporter transmembrane region family protein [K24821]
GLA29479_4207: ABC transporter family protein [K18893]
GLA29479_1721: cyclic peptide transporter family protein [K06160]
